A KEGG organism pathway
Organism: Bacillus velezensis YAU B9601-Y2 (Prokaryotes > Bacteria > Bacilli > Bacillus)
The steps and any description are KEGG's general ones. This genome's genes are matched to them by orthology.

[Interactions and regulation (reference wiring, genes placed by orthology)]
- dltD binds dltB.
- dltC binds D-Alanine.

[Genes]
- lytC3 (BANAU_3466): N-acetylmuramoyl-L-alanine amidase [K01448; EC 3.5.1.28]
- lytC1 (BANAU_2399): N-acetylmuramoyl-L-alanine amidase [K01448; EC 3.5.1.28]
- yrvJ (BANAU_2678): N-acetylmuramoyl-L-alanine amidase [K01448; EC 3.5.1.28]
- cwlD (BANAU_0153): N-acetylmuramoyl-L-alanine amidase [K01448; EC 3.5.1.28]
- cwlC (BANAU_1700): N-acetylmuramoyl-L-alanine amidase [K01448; EC 3.5.1.28]
- htrA (BANAU_1211): YvtA [K04771; EC 3.4.21.107]
- yvtA (BANAU_3199): Serine protease YvtA [K04771; EC 3.4.21.107]
- dltA (BANAU_3753): D-alanine-poly(phosphoribitol) ligase subunit 1 [K03367; EC 6.1.1.13]
- dltB (BANAU_3754): putative poly(beta-D-mannuronate) O-acetylase [K03739]
- dltC (BANAU_3755): D-alanine-poly(phosphoribitol) ligase subunit 2 [K14188; EC 6.1.1.13]
- dltD (BANAU_3756): Protein dltD [K03740]
- yfiX (BANAU_0771): putative lysylphosphatidylglycerol synthetase LPG synthetase [K14205; EC 2.3.2.3]

The pathway described above: Cationic antimicrobial peptide (CAMP) resistance - Bacillus velezensis YAU B9601-Y2
KEGG pathway bya01503
Class: Human Diseases > Drug resistance: antimicrobial

Cationic antimicrobial peptides (CAMPs) play an important role in host defense against microbial infection and are key components of the innate immune response. These are found among all classes of life ranging from prokaryotes to humans. In addition to the natural peptides, thousands of synthetic variants have been produced. CAMPs weaken the integrity of the bacterial inner and outer membranes and subsequently kill bacterial cells. On the other hand, bacteria have developed a number of mechanisms against CAMPs. These resistance mechanisms include decreased affinity to CAMPs by substitution of anionic cell surface constituents with cationic molecules; biosynthesis and crosslinking of cell envelope components; external trapping mechanisms that bind or neutralize the CAMPs by direct secretion of proteins, or the release of CAMPs binding molecules from the host cell surface; membrane efflux pumps; and production of peptidases.
